Spermidine biosynthesis in Mikania micrantha

Class: Amine and polyamine biosynthesis. Proteins placed by automatic annotation (unreviewed entries).

Sub-pathway: spermidine from putrescine
Step 1 of 1: spermidine synthase (EC 2.5.1.16). Genes: E3N88_43200 (A0A5N6LFL2), E3N88_19872 (A0A5N6NPJ2), E3N88_03741 (A0A5N6PTD4)
  S-adenosyl 3-(methylsulfanyl)propylamine + putrescine = S-methyl-5'-thioadenosine + spermidine + H(+) [RHEA:12721]
